Cell wall organisation > pectin > homogalacturonan > modification and degradation > pectin methylesterase
Coffea canephora, MapMan bin assignment (PLAZA 5.0)

Identifier: 21.3.1.2.1
Parent bin: Cell wall organisation > pectin > homogalacturonan > modification and degradation

Genes assigned to this bin (53):
- Cc00_g22370
- Cc00_g13750
- Cc03_g09370
- Cc02_g34390
- Cc02_g11600
- Cc03_g07760
- Cc06_g10570
- Cc02_g01620
- Cc11_g04910
- Cc05_g14800
- Cc03_g14640
- Cc06_g12810
- Cc08_g12430
- Cc00_g32140
- Cc00_g27520
- Cc00_g33030
- Cc00_g25010
- Cc06_g12670
- Cc07_g07890
- Cc03_g01510
- Cc05_g02490
- Cc02_g11590
- Cc03_g00750
- Cc04_g00690
- Cc07_g18080
- Cc00_g22540
- Cc02_g04150
- Cc00_g13730
- Cc07_g18090
- Cc11_g00160
- Cc02_g17420
- Cc02_g04910
- Cc06_g04690
- Cc02_g24190
- Cc00_g02910
- Cc03_g01530
- Cc11_g04940
- Cc03_g01520
- Cc00_g13760
- Cc00_g28760
- Cc00_g13090
- Cc02_g24200
- Cc05_g13320
- Cc07_g10430
- Cc02_g24210
- Cc11_g08190
- Cc01_g21820
- Cc04_g00680
- Cc02_g34380
- Cc00_g13740
- Cc04_g00700
- Cc02_g37490
- Cc07_g20280
